One subsystem of EMBL GEMs Gayadomonas joobiniege G7, a genome-scale metabolic model of Gayadomonas joobiniege G7: 20 reactions and 16 genes.
The model file names no subsystems; reactions are grouped by the subsystem or pathway that their identifiers have in BiGG, VMH, KEGG or MetaCyc, so a group may be only a fragment of its pathway.

1. Adenosine transport via diffusion (extracellular to periplasm)
   Adenosine [extracellular space] <-> Adenosine [periplasm]

2. Arsenate transporter (extracellular to periplasm)
   Arsenate [extracellular space] <-> Arsenate [periplasm]
   Genes: WP_017444626.1 or WP_017446358.1

3. Chloramphenicol transport via TolC system
   Chloramphenicol [periplasm] + H+ [periplasm] -> H+ [cytosol] + Chloramphenicol [extracellular space]
   Genes: (WP_017443960.1 and WP_017444151.1 and WP_017445137.1) or (WP_017444150.1 and WP_017444151.1 and WP_017445137.1)

4. Doxorubicin transport via TolC system
   Doxorubicin [periplasm] + H+ [periplasm] -> H+ [cytosol] + Doxorubicin [extracellular space]
   Genes: (WP_017443960.1 and WP_017444151.1 and WP_017445137.1) or (WP_017444150.1 and WP_017444151.1 and WP_017445137.1)

5. Fe-enterobactin transport via ton system (extracellular)
   Fe-enterobactin [extracellular space] + H+ [periplasm] -> H+ [cytosol] + Fe-enterobactin [periplasm]
   Genes: (WP_017445950.1 and WP_026052469.1 and WP_026052699.1) or (WP_017443804.1 and WP_017445093.1 and WP_017445950.1 and WP_026052699.1) or (WP_017444668.1 and WP_017445093.1 and WP_017445950.1 and WP_026052699.1) or (WP_017445093.1 and WP_017445950.1 and WP_026052469.1 and WP_026052699.1)

6. Fusidic acid transport via TolC system
   Fusidic acid [periplasm] + H+ [periplasm] -> H+ [cytosol] + Fusidic acid [extracellular space]
   Genes: (WP_017443960.1 and WP_017444151.1 and WP_017445137.1) or (WP_017444150.1 and WP_017444151.1 and WP_017445137.1)

7. Guanine transport via diffusion (extracellular to periplasm)
   Guanine [extracellular space] <-> Guanine [periplasm]
   Genes: WP_017444626.1 or WP_017446358.1

8. Bicarbonate transport via diffusion (extracellular to periplasm)
   Bicarbonate [extracellular space] <-> Bicarbonate [periplasm]

9. 4-hydroxyphenylacetate transport via diffusion (extracellular to periplasm)
   4-Hydroxyphenylacetate [extracellular space] <-> 4-Hydroxyphenylacetate [periplasm]
   Genes: WP_017447007.1

10. KDO(2)-lipid IV A transport via vector (periplasm to extracellular)
   KDO(2)-lipid IV(A) [periplasm] -> KDO(2)-lipid IV(A) [extracellular space]

11. Minocycline transport via TolC system
   H+ [periplasm] + Minocycline [periplasm] -> H+ [cytosol] + Minocycline [extracellular space]
   Genes: (WP_017443960.1 and WP_017444151.1 and WP_017445137.1) or (WP_017444150.1 and WP_017444151.1 and WP_017445137.1)

12. Oxalate:Formate antiporter (extracellular to periplasm)
   Oxalate [extracellular space] <-> Oxalate [periplasm]
   Genes: WP_017444626.1 or WP_017446358.1

13. Salmochelin S4 Fe III transport via ton system extracellular
   H+ [periplasm] + Salmochelin-S4-Fe-III [extracellular space] -> H+ [cytosol] + Salmochelin-S4-Fe-III [periplasm]
   Genes: (WP_017443804.1 and WP_017445093.1 and WP_017445950.1 and WP_026052699.1) or (WP_017443804.1 and WP_017445616.1 and WP_017445950.1 and WP_026052699.1) or (WP_017443804.1 and WP_017445950.1 and WP_017446199.1 and WP_026052699.1) or (WP_017443804.1 and WP_017445950.1 and WP_017446688.1 and WP_026052699.1) or (WP_017444668.1 and WP_017445093.1 and WP_017445950.1 and WP_026052699.1) or (WP_017444668.1 and WP_017445950.1 and WP_017446688.1 and WP_026052699.1) or (WP_017445093.1 and WP_017445950.1 and WP_026052469.1 and WP_026052699.1) or (WP_017445950.1 and WP_017446688.1 and WP_026052469.1 and WP_026052699.1)

14. Toluene  outer membrane porin transport
   Toluene [extracellular space] <-> Toluene [periplasm]
   Genes: WP_017444626.1 or WP_017446358.1

15. Tetracycline transport via TolC system
   H+ [periplasm] + Tetracycline [periplasm] -> H+ [cytosol] + Tetracycline [extracellular space]
   Genes: (WP_017443960.1 and WP_017444151.1 and WP_017445137.1) or (WP_017444150.1 and WP_017444151.1 and WP_017445137.1)

16. Uridine transport via diffusion (extracellular to periplasm)
   Uridine [extracellular space] <-> Uridine [periplasm]

17. Novobiocin transport via diffusion (extracellular to periplasm)
   Novobiocin [extracellular space] <-> Novobiocin [periplasm]
   Genes: none (spontaneous)

18. Novobiocin transport via TolC system
   H+ [periplasm] + Novobiocin [periplasm] -> H+ [cytosol] + Novobiocin [extracellular space]
   Genes: (WP_017443960.1 and WP_017444151.1 and WP_017445137.1) or (WP_017444150.1 and WP_017444151.1 and WP_017445137.1)

19. Rifampin transport via diffusion (extracellular to periplasm)
   Rifampin [extracellular space] <-> Rifampin [periplasm]
   Genes: none (spontaneous)

20. Rifampin transport via TolC system
   H+ [periplasm] + Rifampin [periplasm] -> H+ [cytosol] + Rifampin [extracellular space]
   Genes: (WP_017443960.1 and WP_017444151.1 and WP_017445137.1) or (WP_017444150.1 and WP_017444151.1 and WP_017445137.1)

Subsystem: Transport, Outer Membrane